Enzyme classification > EC_5 isomerases > EC_5 > 3 intramolecular oxidoreductase
Cyanidioschyzon merolae, MapMan bin assignment (Mercator4 X4, Ensembl Plants 39)

Identifier: 50.5.3
Parent bin: Enzyme classification > EC_5 isomerases

Genes assigned to this bin (2):
- CYME_CMC180C (probable protein disulfide-isomerase)
- CYME_CMQ172C (triose-phosphate isomerase)
